# Nucleotide excision repair - Aspergillus chevalieri
KEGG pathway ache03420
Organism: Aspergillus chevalieri (Eukaryotes > Fungi > Ascomycetes > Eurotiomycetes)
Derived from the reference map by orthology, which does not show that the pathway is active here.
Only part of this genome's gene assignments is listed here.
Class: Genetic Information Processing > Replication and repair

Genes
KIN28 (ACHE_40254S): TFIIH complex serine/threonine-protein kinase subunit kin28 [K02202; EC 2.7.11.22, 2.7.11.23]
POL2 (ACHE_20900A): DNA polymerase epsilon catalytic subunit [K02324; EC 2.7.7.7]
DPB2 (ACHE_80240S): DNA-directed DNA polymerase epsilon, subunit B [K02325; EC 2.7.7.7]
POL3 (ACHE_60333A): DNA-directed DNA polymerase delta [K02327; EC 2.7.7.7]
RPB1 (ACHE_30624A): DNA-directed RNA polymerase II subunit RPB1 [K03006; EC 2.7.7.6]
RPB10 (ACHE_70565A): DNA-directed RNA polymerases I, II, and III subunit RPABC5 [K03007]
RPB11 (ACHE_40240A): DNA-directed RNA polymerase II subunit RPB11 [K03008]
RPC10 (ACHE_10248S): DNA-directed RNA polymerases I, II, and III subunit RPABC4 [K03009]
RPB2 (ACHE_70672S): DNA-directed RNA polymerase II subunit RPB2 [K03010; EC 2.7.7.6]
RPB3 (ACHE_40795S): DNA-directed RNA polymerase II subunit RPB3 [K03011]
RPB4 (ACHE_70175A): DNA-directed RNA polymerase II subunit RPB4 [K03012]
RPB5 (ACHE_30553A): DNA-directed RNA polymerases I, II, and III subunit RPABC1 [K03013]
RPB6 (ACHE_11702S): DNA-directed RNA polymerases I, II, and III subunit RPABC2 [K03014]
RPB7 (ACHE_31212A): DNA-directed RNA polymerase II subunit RPB7 [K03015]
RPB8 (ACHE_41103A): DNA-directed RNA polymerases I, II, and III subunit RPABC3 [K03016]
RPB9 (ACHE_50383A): DNA-directed RNA polymerase II subunit RPB9 [K03017]
TFB1 (ACHE_10210A): transcription initiation factor TFIIH subunit 1 [K03141]
SSL1 (ACHE_60752A): transcription initiation factor TFIIH subunit 2 [K03142]
TFB4 (ACHE_41161S): transcription initiation factor TFIIH subunit 3 [K03143]
TFB2 (ACHE_31071A): transcription initiation factor TFIIH subunit 4 [K03144]
ACHE_20650S: uncharacterized protein [K03657; EC 5.6.2.4]
RBX1 (ACHE_11205A): RING-box protein 1 [K03868; EC 2.3.2.32]
POL30 (ACHE_11674A): proliferating cell nuclear antigen [K04802]
RFA1 (ACHE_80227S): replication factor A1 [K07466]
ACHE_10683A: uncharacterized protein [K10570]
ACHE_41300S: uncharacterized protein [K10609]
RFA2 (ACHE_60132A): replication factor A2 [K10739]
ACHE_50925A: uncharacterized protein [K10747; EC 6.5.1.1, 6.5.1.6, 6.5.1.7]
ACHE_40877S: uncharacterized protein [K10754]
RFC5 (ACHE_40874S): replication factor C (RF-C) subunit [K10756]
ACHE_20472S: uncharacterized protein [K10839]
TFB3 (ACHE_10855S): CDK-activating kinase assembly factor MAT1 [K10842]
PTR8 (ACHE_50712A): transcription factor TFIIH complex ERCC-3 subunit [K10843; EC 5.6.2.4]
RAD15 (ACHE_30536A): DNA-dependent ATPase of the nucleotide excision repair factor 4 complex [K10844; EC 5.6.2.3]
TFB5 (ACHE_20036S): TFIIH basal transcription factor complex TTD-A subunit [K10845]
RAD2 (ACHE_70812S): DNA excision repair protein ERCC-5 [K10846]
RAD10 (ACHE_20374A): DNA excision repair protein ERCC-1 [K10849]
